Organism: Pisum sativum
Source: MapMan bin assignment (PLAZA 5.0)

Genes assigned to this bin (1):
- Psat4g016320

MapMan bin: RNA biosynthesis > RNA polymerase II-dependent transcription > transcription elongation > PAF1C transcription initiation and elongation complex > component VIP3/SKI8
Identifier: 15.3.5.1.6
Parent bin: RNA biosynthesis > RNA polymerase II-dependent transcription > transcription elongation > PAF1C transcription initiation and elongation complex
